Pathway: Glycerolipid metabolism - Edwardsiella sp. LADL05-105
KEGG pathway edl00561
Organism: Edwardsiella sp. LADL05-105 (Prokaryotes > Bacteria > Enterobacteria > Edwardsiella)
Genes are placed on KEGG's reference pathway by orthology. The organism may not use every step.
Class: Metabolism > Lipid metabolism

## Reactions
  sn-Glycerol 3-phosphate => 1-Acyl-sn-glycerol 3-phosphate. sn-Glycerol 3-phosphate + Acyl-CoA <=> 1-Acyl-sn-glycerol 3-phosphate + CoA (R00851, EC 2.3.1.15). Catalysed by glycerol-3-phosphate O-acyltransferase: plsB (AAZ33_01010).
  1-Acyl-sn-glycerol 3-phosphate => Phosphatidate. Phosphatidate + CoA <=> 1-Acyl-sn-glycerol 3-phosphate + Acyl-CoA (R02241, EC 2.3.1.51). Catalysed by 1-acyl-sn-glycerol-3-phosphate acyltransferase: AAZ33_00925.
  Glycerol => sn-Glycerol 3-phosphate. ATP + Glycerol <=> ADP + sn-Glycerol 3-phosphate (R00847, EC 2.7.1.30). Catalysed by glycerol kinase: glpK (AAZ33_17825).
  Acyl phosphate + sn-Glycerol 3-phosphate => 1-Acyl-sn-glycerol 3-phosphate. Acyl phosphate + sn-Glycerol 3-phosphate <=> 1-Acyl-sn-glycerol 3-phosphate + Orthophosphate (R12241, EC 2.3.1.275). Catalysed by acyl phosphate:glycerol-3-phosphate acyltransferase: plsY (AAZ33_02130).
  1,2-Diacyl-sn-glycerol => Phosphatidate. ATP + 1,2-Diacyl-sn-glycerol <=> ADP + Phosphatidate (R02240, EC 2.7.1.107). Catalysed by diacylglycerol kinase (ATP): AAZ33_01015.
  Digalactosyl-diacylglycerol => 1,2-Diacyl-3-beta-D-galactosyl-sn-glycerol. Digalactosyl-diacylglycerol + H2O <=> 1,2-Diacyl-3-beta-D-galactosyl-sn-glycerol + D-Galactose (R04470, EC 3.2.1.22). Catalysed by alpha-galactosidase: AAZ33_09820, AAZ33_15940.
  Glycerol <=> Glycerone. Glycerol + NAD+ <=> Glycerone + NADH + H+ (R01034, EC 1.1.1.6). Catalysed by glycerol dehydrogenase: AAZ33_04790.
  Glycerone => Glycerone phosphate. Phosphoenolpyruvate + Glycerone <=> Pyruvate + Glycerone phosphate (R01012, EC 2.7.1.121). Catalysed by phosphoenolpyruvate---glycerone phosphotransferase subunit DhaK: AAZ33_05810; phosphoenolpyruvate---glycerone phosphotransferase subunit DhaL: dhaL (AAZ33_05815).
  D-Glycerate => 2-Phospho-D-glycerate. D-Glycerate + ATP <=> 2-Phospho-D-glycerate + ADP (R08572, EC 2.7.1.165). Catalysed by glycerate 2-kinase: AAZ33_17335.
  Acyl-[acyl-carrier protein] => Acyl phosphate. Acyl-[acyl-carrier protein] + Orthophosphate <=> Acyl phosphate + Acyl-carrier protein (R12240, EC 2.3.1.274). Catalysed by phosphate acyltransferase: plsX (AAZ33_11140).
